Organism: Variovorax guangxiensis. Proteins placed by automatic annotation (unreviewed entries).

Sub-pathway: 7,8-diaminononanoate from 8-amino-7-oxononanoate (SAM route)
Step 1 of 1: adenosylmethionine--8-amino-7-oxononanoate transaminase (EC 2.6.1.62). Genes: bioA (GGD71_002513, A0A840FJG0)
  (8S)-8-amino-7-oxononanoate + S-adenosyl-L-methionine = S-adenosyl-4-methylsulfanyl-2-oxobutanoate + (7R,8S)-7,8-diammoniononanoate [RHEA:16861]

Sub-pathway: biotin from 7,8-diaminononanoate
Step 1 of 2: dethiobiotin synthase (EC 6.3.3.3). Genes: bioD (GGD71_002511, A0A840FX34)
  (7R,8S)-7,8-diammoniononanoate + CO2 + ATP = (4R,5S)-dethiobiotin + ADP + phosphate + 3 H(+) [RHEA:15805]
Step 2 of 2: biotin synthase (EC 2.8.1.6). Genes: bioB (GGD71_002966, A0A840FI29)
  (4R,5S)-dethiobiotin + (sulfur carrier)-SH + 2 reduced [2Fe-2S]-[ferredoxin] + 2 S-adenosyl-L-methionine = (sulfur carrier)-H + biotin + 2 5'-deoxyadenosine + 2 L-methionine + 2 oxidized [2Fe-2S]-[ferredoxin] [RHEA:22060]

Not placed at a step:
Member: 8-amino-7-oxononanoate synthase (EC 2.3.1.47). Genes: bioF (GGD71_002512, A0A840FLB2)
  6-carboxyhexanoyl-[ACP] + L-alanine + H(+) = (8S)-8-amino-7-oxononanoate + holo-[ACP] + CO2 [RHEA:42288]

Pathway: biotin biosynthesis (cofactor biosynthesis) in Variovorax guangxiensis.
